Chlorocyclohexane and chlorobenzene degradation - Brevibacterium casei
KEGG pathway bcau00361
Organism: Brevibacterium casei (Prokaryotes > Bacteria > Actinomycetota > Brevibacterium)
Derived from the reference map by orthology, which does not show that the pathway is active here.
Only part of this genome's gene assignments is listed here.
Class: Metabolism > Xenobiotics biodegradation and metabolism

## Reactions
* 2-Chloromaleylacetate => 2-Maleylacetate. 2-Chloromaleylacetate + NADH <=> 2-Maleylacetate + NAD+ + Cl- (R05355, EC 1.3.1.32). Catalysed by maleylacetate reductase: I6G59_09645.
* Benzene-1,2,4-triol => 2-Maleylacetate. Benzene-1,2,4-triol + Oxygen <=> 2-Maleylacetate (R03891, EC 1.13.11.37). Catalysed by hydroxyquinol 1,2-dioxygenase: I6G59_09650.
* 2,5-Dichloro-4-oxohex-2-enedioate => 2-Chloro-3-oxoadipate. 2,5-Dichloro-4-oxohex-2-enedioate + 2 NADH + 2 H+ <=> 2-Chloro-3-oxoadipate + Hydrochloric acid + 2 NAD+ (R06848, EC 1.3.1.32). Catalysed by maleylacetate reductase: I6G59_09645.
* 4-Chlorocatechol => 3-Chloro-cis,cis-muconate. 4-Chlorocatechol + Oxygen <=> 3-Chloro-cis,cis-muconate (R04258, EC 1.13.11.1). Catalysed by catechol 1,2-dioxygenase: catA (I6G59_14580).
* 4-Chlorocatechol => 5-Chloro-2-hydroxymuconic semialdehyde. 4-Chlorocatechol + Oxygen <=> 5-Chloro-2-hydroxymuconic semialdehyde (R05406, EC 1.13.11.2). Catalysed by catechol 2,3-dioxygenase: I6G59_09685.
* Tetrachlorocatechol => Tetrachloro-cis,cis-muconate. Tetrachlorocatechol + Oxygen <=> Tetrachloro-cis,cis-muconate (R09134, EC 1.13.11.1). Catalysed by catechol 1,2-dioxygenase: catA.
* 2,3,5-Trichloromaleylacetate => 2,4-Dichloro-3-oxoadipate. 2,3,5-Trichloromaleylacetate + 2 NADH + 2 H+ <=> 2,4-Dichloro-3-oxoadipate + 2 NAD+ + Hydrochloric acid (R09137, EC 1.3.1.32). Catalysed by maleylacetate reductase: I6G59_09645.
* 2,3,5-Trichloromaleylacetate => 2,4-Dichloro-3-oxoadipate. 2,3,5-Trichloromaleylacetate + 2 NADPH + 2 H+ <=> 2,4-Dichloro-3-oxoadipate + 2 NADP+ + Hydrochloric acid (R09138, EC 1.3.1.32). Catalysed by maleylacetate reductase: I6G59_09645.
